# Purine metabolism - Thermoanaerobacterium xylanolyticum
KEGG pathway txy00230
Organism: Thermoanaerobacterium xylanolyticum (Prokaryotes > Bacteria > Clostridia > Thermoanaerobacterium)
Projected from a reference pathway through KEGG orthologs, so not all of it need apply to this organism.
Class: Metabolism > Nucleotide metabolism

Guanine ribonucleotide biosynthesis, IMP => GDP,GTP (module M00050, complete in this genome):
1. IMP => Xanthosine 5'-phosphate. IMP + NAD+ + H2O <=> Xanthosine 5'-phosphate + NADH + H+ (R01130, EC 1.1.1.205). Catalysed by IMP dehydrogenase: Thexy_0706.
2. Xanthosine 5'-phosphate => GMP. ATP + Xanthosine 5'-phosphate + Ammonia <=> AMP + Diphosphate + GMP (R01230, EC 6.3.5.2). Catalysed by GMP synthase (glutamine-hydrolysing): Thexy_0707. Alternatively: ATP + Xanthosine 5'-phosphate + L-Glutamine + H2O <=> AMP + Diphosphate + GMP + L-Glutamate (R01231, EC 6.3.5.2). Catalysed by GMP synthase (glutamine-hydrolysing): Thexy_0707.
3. GMP <=> GDP. ATP + GMP <=> ADP + GDP (R00332, EC 2.7.4.8). Catalysed by guanylate kinase: Thexy_1397.
4. GDP <=> GTP. ATP + GDP <=> ADP + GTP (R00330, EC 2.7.4.6). Catalysed by nucleoside-diphosphate kinase: Thexy_1697.

Adenine ribonucleotide biosynthesis, IMP => ADP,ATP (module M00049, complete in this genome):
1. IMP => N6-(1,2-Dicarboxyethyl)-AMP. GTP + IMP + L-Aspartate <=> GDP + Orthophosphate + N6-(1,2-Dicarboxyethyl)-AMP (R01135, EC 6.3.4.4). Catalysed by adenylosuccinate synthase: Thexy_2375.
2. N6-(1,2-Dicarboxyethyl)-AMP => AMP. N6-(1,2-Dicarboxyethyl)-AMP <=> Fumarate + AMP (R01083, EC 4.3.2.2). Catalysed by adenylosuccinate lyase: Thexy_1255.
3. AMP <=> ADP. ATP + AMP <=> 2 ADP (R00127, EC 2.7.4.3). Catalysed by adenylate kinase: Thexy_0355.
4. ADP <=> ATP. ATP + NDP <=> ADP + Nucleoside triphosphate (R00331, EC 2.7.4.6). Catalysed by nucleoside-diphosphate kinase: Thexy_1697.

De novo purine biosynthesis, PRPP + glutamine => IMP (module M00048, partly present):
1. 5-Phospho-alpha-D-ribose 1-diphosphate + L-Glutamine => 5-Phosphoribosylamine. 5-Phosphoribosylamine + Diphosphate + L-Glutamate <=> L-Glutamine + 5-Phospho-alpha-D-ribose 1-diphosphate + H2O (R01072, EC 2.4.2.14). Catalysed by amidophosphoribosyltransferase: Thexy_0711.
2. 5-Phosphoribosylamine => 5'-Phosphoribosylglycinamide. ATP + 5-Phosphoribosylamine + Glycine <=> ADP + Orthophosphate + 5'-Phosphoribosylglycinamide (R04144, EC 6.3.4.13). Catalysed by phosphoribosylamine---glycine ligase: Thexy_0715.
3. 5'-Phosphoribosylglycinamide => 5'-Phosphoribosyl-N-formylglycinamide. 10-Formyltetrahydrofolate + 5'-Phosphoribosylglycinamide <=> Tetrahydrofolate + 5'-Phosphoribosyl-N-formylglycinamide (R04325, EC 2.1.2.2). Catalysed by phosphoribosylglycinamide formyltransferase 1: Thexy_0713.
4. 5'-Phosphoribosyl-N-formylglycinamide => 2-(Formamido)-N1-(5'-phosphoribosyl)acetamidine. ATP + 5'-Phosphoribosyl-N-formylglycinamide + L-Glutamine + H2O <=> ADP + Orthophosphate + 2-(Formamido)-N1-(5'-phosphoribosyl)acetamidine + L-Glutamate (R04463, EC 6.3.5.3). Catalysed by phosphoribosylformylglycinamidine synthase: Thexy_1132.
5. 2-(Formamido)-N1-(5'-phosphoribosyl)acetamidine => Aminoimidazole ribotide. ATP + 2-(Formamido)-N1-(5'-phosphoribosyl)acetamidine <=> ADP + Orthophosphate + Aminoimidazole ribotide (R04208, EC 6.3.3.1). Catalysed by phosphoribosylformylglycinamidine cyclo-ligase: Thexy_0712.
6. Aminoimidazole ribotide => 5-Carboxyamino-1-(5-phospho-D-ribosyl)imidazole. Reaction R07404. No gene is listed for this step.
7. 5-Carboxyamino-1-(5-phospho-D-ribosyl)imidazole <=> 1-(5-Phospho-D-ribosyl)-5-amino-4-imidazolecarboxylate (R07405, EC 5.4.99.18). Catalysed by 5-(carboxyamino)imidazole ribonucleotide mutase: Thexy_0709.
8. 1-(5-Phospho-D-ribosyl)-5-amino-4-imidazolecarboxylate <=> 1-(5'-Phosphoribosyl)-5-amino-4-(N-succinocarboxamide)-imidazole. ATP + 1-(5-Phospho-D-ribosyl)-5-amino-4-imidazolecarboxylate + L-Aspartate <=> ADP + Orthophosphate + 1-(5'-Phosphoribosyl)-5-amino-4-(N-succinocarboxamide)-imidazole (R04591, EC 6.3.2.6). Catalysed by phosphoribosylaminoimidazole-succinocarboxamide synthase: Thexy_0710.
9. 1-(5'-Phosphoribosyl)-5-amino-4-(N-succinocarboxamide)-imidazole <=> 1-(5'-Phosphoribosyl)-5-amino-4-imidazolecarboxamide. 1-(5'-Phosphoribosyl)-5-amino-4-(N-succinocarboxamide)-imidazole <=> Fumarate + 1-(5'-Phosphoribosyl)-5-amino-4-imidazolecarboxamide (R04559, EC 4.3.2.2). Catalysed by adenylosuccinate lyase: Thexy_1255.
10. 1-(5'-Phosphoribosyl)-5-amino-4-imidazolecarboxamide => 1-(5'-Phosphoribosyl)-5-formamido-4-imidazolecarboxamide. 10-Formyltetrahydrofolate + 1-(5'-Phosphoribosyl)-5-amino-4-imidazolecarboxamide <=> Tetrahydrofolate + 1-(5'-Phosphoribosyl)-5-formamido-4-imidazolecarboxamide (R04560, EC 2.1.2.3). Catalysed by phosphoribosylaminoimidazolecarboxamide formyltransferase / IMP cyclohydrolase: Thexy_0714.
11. 1-(5'-Phosphoribosyl)-5-formamido-4-imidazolecarboxamide <=> IMP. IMP + H2O <=> 1-(5'-Phosphoribosyl)-5-formamido-4-imidazolecarboxamide (R01127, EC 3.5.4.10). Catalysed by phosphoribosylaminoimidazolecarboxamide formyltransferase / IMP cyclohydrolase: Thexy_0714.

Deoxyribonucleotide biosynthesis, ADP/GDP/CDP/UDP => dATP/dGTP/dCTP/dUTP (module M00053, partly present):
1. ADP => dADP. dADP + Thioredoxin disulfide + H2O <=> Thioredoxin + ADP (R02017, EC 1.17.4.1). Catalysed by ribonucleoside-diphosphate reductase alpha chain: Thexy_0288.
2. dADP <=> dATP. ATP + dADP <=> ADP + dATP (R01137, EC 2.7.4.6). Catalysed by nucleoside-diphosphate kinase: Thexy_1697.
3. New starting compound: GDP => dGDP. dGDP + Thioredoxin disulfide + H2O <=> GDP + Thioredoxin (R02019, EC 1.17.4.1). Catalysed by ribonucleoside-diphosphate reductase alpha chain: Thexy_0288.
4. dGDP <=> dGTP. ATP + dGDP <=> ADP + dGTP (R01857, EC 2.7.4.6). Catalysed by nucleoside-diphosphate kinase: Thexy_1697.
5. New starting compound: CDP => dCDP. dCDP + Thioredoxin disulfide + H2O <=> Thioredoxin + CDP (R02024, EC 1.17.4.1). Catalysed by ribonucleoside-diphosphate reductase alpha chain: Thexy_0288.
6. dCDP => dCTP. ATP + dCDP <=> ADP + dCTP (R02326, EC 2.7.4.6). Catalysed by nucleoside-diphosphate kinase: Thexy_1697.
7. New starting compound: UDP => dUDP. dUDP + Thioredoxin disulfide + H2O <=> Thioredoxin + UDP (R02018, EC 1.17.4.1). Catalysed by ribonucleoside-diphosphate reductase alpha chain: Thexy_0288.
8. dUDP => dUTP. ATP + dUDP <=> ADP + dUTP (R02331, EC 2.7.4.6). Catalysed by nucleoside-diphosphate kinase: Thexy_1697.

Adenine ribonucleotide degradation, AMP => Urate (module M00958, partly present):
1. AMP => IMP. Reaction R00181. No gene is listed for this step.
2. IMP => Inosine. IMP + H2O <=> Inosine + Orthophosphate (R01126, EC 3.1.3.5). Catalysed by 5'/3'-nucleotidase: Thexy_1231; 2',3'-cyclic-nucleotide 2'-phosphodiesterase / 3'-nucleotidase / 5'-nucleotidase: Thexy_1993.
3. From the substrate of step 1: AMP => Adenosine. AMP + H2O <=> Adenosine + Orthophosphate (R00183, EC 3.1.3.5). Catalysed by 5'/3'-nucleotidase: Thexy_1231; 2',3'-cyclic-nucleotide 2'-phosphodiesterase / 3'-nucleotidase / 5'-nucleotidase: Thexy_1993.
4. Adenosine => Inosine. Adenosine + H2O <=> Inosine + Ammonia (R01560, EC 3.5.4.4). Catalysed by purine-nucleoside/S-methyl-5'-thioadenosine phosphorylase / adenosine deaminase: Thexy_2161.
5. Inosine <=> Hypoxanthine. Inosine + Orthophosphate <=> Hypoxanthine + alpha-D-Ribose 1-phosphate (R01863, EC 2.4.2.1). Catalysed by purine-nucleoside phosphorylase: Thexy_0828; purine-nucleoside/S-methyl-5'-thioadenosine phosphorylase / adenosine deaminase: Thexy_2161.
6. Hypoxanthine => Xanthine. Reaction R01768 or R01769. No gene is listed for this step.
7. Xanthine => Urate. Reaction R02103 or R02107. No gene is listed for this step.

Guanine ribonucleotide degradation, GMP => Urate (module M00959, partly present):
1. GMP => Guanosine. GMP + H2O <=> Guanosine + Orthophosphate (R01227, EC 3.1.3.5). Catalysed by 5'/3'-nucleotidase: Thexy_1231; 2',3'-cyclic-nucleotide 2'-phosphodiesterase / 3'-nucleotidase / 5'-nucleotidase: Thexy_1993.
2. Guanosine <=> Guanine. Guanosine + Orthophosphate <=> Guanine + alpha-D-Ribose 1-phosphate (R02147, EC 2.4.2.1). Catalysed by purine-nucleoside phosphorylase: Thexy_0828; purine-nucleoside/S-methyl-5'-thioadenosine phosphorylase / adenosine deaminase: Thexy_2161.
3. Guanine => Xanthine. Reaction R01676. No gene is listed for this step.
4. Xanthine => Urate. Reaction R02103 or R02107. No gene is listed for this step.

Further reactions:
* D-Ribose 5-phosphate => 5-Phospho-alpha-D-ribose 1-diphosphate. ATP + D-Ribose 5-phosphate <=> AMP + 5-Phospho-alpha-D-ribose 1-diphosphate (R01049, EC 2.7.6.1). Catalysed by ribose-phosphate pyrophosphokinase: Thexy_0147.
* 1-(5'-Phosphoribosyl)-5-amino-4-imidazolecarboxamide <=> 5-Amino-4-imidazolecarboxyamide. 1-(5'-Phosphoribosyl)-5-amino-4-imidazolecarboxamide + Diphosphate <=> 5-Amino-4-imidazolecarboxyamide + 5-Phospho-alpha-D-ribose 1-diphosphate (R04378, EC 2.4.2.7). Catalysed by adenine phosphoribosyltransferase: Thexy_1417.
* Hypoxanthine => IMP. IMP + Diphosphate <=> Hypoxanthine + 5-Phospho-alpha-D-ribose 1-diphosphate (R01132, EC 2.4.2.8). Catalysed by hypoxanthine phosphoribosyltransferase: Thexy_0258.
* Adenine <=> Deoxyadenosine. Deoxyadenosine + Orthophosphate <=> Adenine + 2-Deoxy-D-ribose 1-phosphate (R02557, EC 2.4.2.1). Catalysed by purine-nucleoside phosphorylase: Thexy_0828.
* dAMP <=> dADP. ATP + dAMP <=> ADP + dADP (R01547, EC 2.7.4.3). Catalysed by adenylate kinase: Thexy_0355.
* dAMP <=> Deoxyadenosine. dAMP + H2O <=> Deoxyadenosine + Orthophosphate (R02088, EC 3.1.3.5). Catalysed by 5'/3'-nucleotidase: Thexy_1231; 2',3'-cyclic-nucleotide 2'-phosphodiesterase / 3'-nucleotidase / 5'-nucleotidase: Thexy_1993.
* Deoxyinosine <=> Hypoxanthine. Deoxyinosine + Orthophosphate <=> Hypoxanthine + 2-Deoxy-D-ribose 1-phosphate (R02748, EC 2.4.2.1). Catalysed by purine-nucleoside phosphorylase: Thexy_0828.
* AMP <=> Adenine. AMP + Diphosphate <=> Adenine + 5-Phospho-alpha-D-ribose 1-diphosphate (R00190, EC 2.4.2.7). Catalysed by adenine phosphoribosyltransferase: Thexy_1417.
* Adenosine <=> Adenine. Adenosine + Orthophosphate <=> Adenine + alpha-D-Ribose 1-phosphate (R01561, EC 2.4.2.1). Catalysed by purine-nucleoside phosphorylase: Thexy_0828; purine-nucleoside/S-methyl-5'-thioadenosine phosphorylase / adenosine deaminase: Thexy_2161.
* Xanthine => Xanthosine 5'-phosphate. Xanthosine 5'-phosphate + Diphosphate <=> Xanthine + 5-Phospho-alpha-D-ribose 1-diphosphate (R02142, EC 2.4.2.8). Catalysed by hypoxanthine phosphoribosyltransferase: Thexy_0258.
* Xanthosine 5'-phosphate => Xanthosine. Xanthosine 5'-phosphate + H2O <=> Xanthosine + Orthophosphate (R02719, EC 3.1.3.5). Catalysed by 5'/3'-nucleotidase: Thexy_1231; 2',3'-cyclic-nucleotide 2'-phosphodiesterase / 3'-nucleotidase / 5'-nucleotidase: Thexy_1993.
* Xanthosine <=> Xanthine. Xanthosine + Orthophosphate <=> Xanthine + alpha-D-Ribose 1-phosphate (R02297, EC 2.4.2.1). Catalysed by purine-nucleoside phosphorylase: Thexy_0828.
* Carbamoyl phosphate => HCO3- + Ammonia. ATP + Ammonia + HCO3- <=> ADP + Carbamoyl phosphate + H2O (R00150, EC 2.7.2.2). Catalysed by carbamate kinase: Thexy_0176, Thexy_0667.
* ATP => dATP. ATP + Formate <=> dATP + CO2 + H2O (R11634, EC 1.1.98.6). Catalysed by ribonucleoside-triphosphate reductase (formate): Thexy_0927.
* Guanine => GMP. GMP + Diphosphate <=> Guanine + 5-Phospho-alpha-D-ribose 1-diphosphate (R01229, EC 2.4.2.8). Catalysed by hypoxanthine phosphoribosyltransferase: Thexy_0258.
* dGTP => dGMP. dGTP + H2O <=> dGMP + Diphosphate (R01855, EC 3.6.1.-). Catalysed by XTP/dITP diphosphohydrolase: Thexy_0743.
* dGMP <=> Deoxyguanosine. dGMP + H2O <=> Deoxyguanosine + Orthophosphate (R01968, EC 3.1.3.5). Catalysed by 5'/3'-nucleotidase: Thexy_1231; 2',3'-cyclic-nucleotide 2'-phosphodiesterase / 3'-nucleotidase / 5'-nucleotidase: Thexy_1993.
* dGMP <=> dGDP. ATP + dGMP <=> ADP + dGDP (R02090, EC 2.7.4.8). Catalysed by guanylate kinase: Thexy_1397.
* N6-Succino-2-amino-2'-deoxyadenylate => dZMP. N6-Succino-2-amino-2'-deoxyadenylate <=> dZMP + Fumarate (R12851, EC 4.3.2.2). Catalysed by adenylosuccinate lyase: Thexy_1255.
* dZMP => dZDP. dZMP + ATP <=> dZDP + ADP (R12852, EC 2.7.4.8). Catalysed by guanylate kinase: Thexy_1397.
* dZDP => dZTP. dZDP + ATP <=> dZTP + ADP (R12853, EC 2.7.4.6). Catalysed by nucleoside-diphosphate kinase: Thexy_1697.
* Deoxyguanosine <=> Guanine. Deoxyguanosine + Orthophosphate <=> Guanine + 2-Deoxy-D-ribose 1-phosphate (R01969, EC 2.4.2.1). Catalysed by purine-nucleoside phosphorylase: Thexy_0828.
* dGTP => Deoxyguanosine. dGTP + H2O <=> Deoxyguanosine + Triphosphate (R01856, EC 3.1.5.1). Catalysed by dGTPase: Thexy_0822.
* GTP => Guanosine 3'-diphosphate 5'-triphosphate. ATP + GTP <=> AMP + Guanosine 3'-diphosphate 5'-triphosphate (R00429, EC 2.7.6.5). Catalysed by GTP diphosphokinase / guanosine-3',5'-bis(diphosphate) 3'-diphosphatase: Thexy_1416.
* Guanosine 3'-diphosphate 5'-triphosphate <=> Guanosine 3',5'-bis(diphosphate). Guanosine 3'-diphosphate 5'-triphosphate + H2O <=> Guanosine 3',5'-bis(diphosphate) + Orthophosphate (R03409, EC 3.6.1.11, 3.6.1.40). Catalysed by exopolyphosphatase / guanosine-5'-triphosphate,3'-diphosphate pyrophosphatase: Thexy_0230.
* Guanosine 3',5'-bis(diphosphate) <=> GDP. Guanosine 3',5'-bis(diphosphate) + H2O <=> GDP + Diphosphate (R00336, EC 3.1.7.2). Catalysed by GTP diphosphokinase / guanosine-3',5'-bis(diphosphate) 3'-diphosphatase: Thexy_1416.
* GTP => dGTP. GTP + Formate <=> dGTP + CO2 + H2O (R11633, EC 1.1.98.6). Catalysed by ribonucleoside-triphosphate reductase (formate): Thexy_0927.
* IDP <=> ITP. ATP + IDP <=> ADP + ITP (R00722, EC 2.7.4.6). Catalysed by nucleoside-diphosphate kinase: Thexy_1697.
* ITP => IMP. ITP + H2O <=> IMP + Diphosphate (R00720, EC 3.6.1.66). Catalysed by XTP/dITP diphosphohydrolase: Thexy_0743.
* ADP-ribose => D-Ribose 5-phosphate. ADP-ribose + H2O <=> AMP + D-Ribose 5-phosphate (R01054, EC 3.6.1.13, 3.6.1.-). Catalysed by ADP-ribose diphosphatase: Thexy_1202.
* alpha-D-Ribose 1-phosphate <=> D-Ribose 5-phosphate (R01057, EC 5.4.2.2, 5.4.2.7). Catalysed by phosphopentomutase: Thexy_1933; phosphomannomutase / phosphoglucomutase: Thexy_1711.
* XTP => Xanthosine 5'-phosphate. XTP + H2O <=> Xanthosine 5'-phosphate + Diphosphate (R02720, EC 3.6.1.66). Catalysed by XTP/dITP diphosphohydrolase: Thexy_0743.
* dIDP <=> dITP. ATP + dIDP <=> ADP + dITP (R03530, EC 2.7.4.6). Catalysed by nucleoside-diphosphate kinase: Thexy_1697.
* dITP => 2'-Deoxyinosine 5'-phosphate. dITP + H2O <=> 2'-Deoxyinosine 5'-phosphate + Diphosphate (R03531, EC 3.6.1.66). Catalysed by XTP/dITP diphosphohydrolase: Thexy_0743.
* 2',3'-Cyclic AMP => 3'-AMP. 2',3'-Cyclic AMP + H2O <=> 3'-AMP (R03537, EC 3.1.4.16). Catalysed by 2',3'-cyclic-nucleotide 2'-phosphodiesterase / 3'-nucleotidase / 5'-nucleotidase: Thexy_1993; 2',3'-cyclic-nucleotide 2'-phosphodiesterase: Thexy_1259.
* 3'-AMP => Adenosine. 3'-AMP + H2O <=> Adenosine + Orthophosphate (R01562, EC 3.1.3.6). Catalysed by 5'/3'-nucleotidase: Thexy_1231; 2',3'-cyclic-nucleotide 2'-phosphodiesterase / 3'-nucleotidase / 5'-nucleotidase: Thexy_1993.
* 2',3'-Cyclic GMP => Guanosine 3'-phosphate. 2',3'-Cyclic GMP + H2O <=> Guanosine 3'-phosphate (R05135, EC 3.1.4.16). Catalysed by 2',3'-cyclic-nucleotide 2'-phosphodiesterase / 3'-nucleotidase / 5'-nucleotidase: Thexy_1993; 2',3'-cyclic-nucleotide 2'-phosphodiesterase: Thexy_1259.
* Guanosine 3'-phosphate => Guanosine. Guanosine 3'-phosphate + H2O <=> Guanosine + Orthophosphate (R02148, EC 3.1.3.6). Catalysed by 5'/3'-nucleotidase: Thexy_1231; 2',3'-cyclic-nucleotide 2'-phosphodiesterase / 3'-nucleotidase / 5'-nucleotidase: Thexy_1993.

Modules complete in this genome:
* Adenine ribonucleotide biosynthesis, IMP => ADP,ATP (M00049)
* Guanine ribonucleotide biosynthesis, IMP => GDP,GTP (M00050)
* PRPP biosynthesis, ribose-5P => PRPP (M00005)
